Organism: Photinus pyralis. Proteins placed by automatic annotation (unreviewed entries).

Sub-pathway: UMP from uridine
Step 1 of 1: uridine/cytidine kinase (EC 2.7.1.48). Genes: PPYR_10145 (A0A1Y1L7I3), PPYR_03157 (A0A5N4A212)
  uridine + ATP = UMP + ADP + H(+) [RHEA:16825]
  cytidine + ATP = CMP + ADP + H(+) [RHEA:24674]

Pathway: UMP biosynthesis via salvage pathway (pyrimidine metabolism) in Photinus pyralis.
